[2Fe-2S] iron-sulfur cluster biosynthesis

Organism: Zea mays NC358
Source: MaizeGDB_E2P2_NC358 E2P2 pathway table (computationally predicted pathway/genome database)

Identifier: PWY-7250
Synonyms: [Fe-S] cluster biosynthesis; [2Fe-2S] cluster biosynthesis
Pathway class: Enzyme Cofactor Biosynthesis
Evidence in the reference record: experimental

Reaction steps:
1. L-cysteine + an [L-cysteine desulfurase] => L-alanine + an S-sulfanyl-[L-cysteine desulfurase] (EC 2.8.1.7; RXN-15881)
   no enzyme is linked to this step in the database
2. an S-sulfanyl-[L-cysteine desulfurase] + a [disordered-form [Fe-S] cluster scaffold protein] => an S-sulfanyl-[cysteine desulfurase]-[disordered-form scaffold protein] complex (RXN-14381)
   no enzyme is linked to this step in the database
3. an S-sulfanyl-[cysteine desulfurase]-[disordered-form scaffold protein] complex => a [cysteine desulfurase]-S-sulfanyl-[disordered-form scaffold protein] complex (EC 2.8.1; RXN-14384)
   no enzyme is linked to this step in the database
4. L-cysteine + a [cysteine desulfurase]-S-sulfanyl-[disordered-form scaffold protein] complex => L-alanine + an S-sulfanyl-[cysteine desulfurase]-S-sulfanyl-[disordered-form scaffold protein] complex (EC 2.8.1.7; RXN-14385)
   enzyme: cysteine desulfurase, encoded by Zm00037ab155240, Zm00037ab169610, Zm00037ab197370, Zm00037ab314510
5. an S-sulfanyl-[cysteine desulfurase]-S-sulfanyl-[disordered-form scaffold protein] complex => a [cysteine desulfurase]-(S-sulfanyl)2-[disordered-form scaffold protein] complex (EC 2.8.1; RXN-14386)
   no enzyme is linked to this step in the database
6. a [cysteine desulfurase]-(S-sulfanyl)2-[disordered-form scaffold protein] complex + 2 Fe3+ => a [cysteine desulfurase]-[scaffold protein-(2Fe-2S)] complex (RXN-14387)
   no enzyme is linked to this step in the database
7. a [cysteine desulfurase]-[scaffold protein-(2Fe-2S)] complex + an [Fe-S cluster biosynthesis co-chaperone] => a [co-chaperone]-[scaffold protein-(2Fe-2S)] complex + an [L-cysteine desulfurase] (RXN-14388)
   no enzyme is linked to this step in the database
8. a [co-chaperone]-[scaffold protein-(2Fe-2S)] complex + an [Fe-S cluster biosynthesis chaperone]-ATP => a [chaperone-ATP]-[co-chaperone]-[scaffold protein-(2Fe-2S)] complex (RXN-14389)
   no enzyme is linked to this step in the database
9. a [chaperone-ATP]-[co-chaperone]-[scaffold protein-(2Fe-2S)] complex + an apo-iron-sulfur protein => a [chaperone-ADP]-[disordered-form scaffold protein] complex + an [Fe-S cluster biosynthesis co-chaperone] + an [2Fe-2S] cluster protein + phosphate (RXN-14390)
   no enzyme is linked to this step in the database
10. a [chaperone-ADP]-[disordered-form scaffold protein] complex + ATP => an [Fe-S cluster biosynthesis chaperone]-ATP + a [disordered-form [Fe-S] cluster scaffold protein] + ADP (EC 3.6.4; RXN-14391)
   no enzyme is linked to this step in the database

Genes (4): Zm00037ab155240, Zm00037ab169610, Zm00037ab197370, Zm00037ab314510
